Organism: Homo sapiens

Predicted complexes listed under this subunit:
1. CD226, [this subunit] [hu.MAP3]
2. IFITM1, [this subunit] [hu.MAP3]
3. IFITM1, CD226, [this subunit] [hu.MAP3]
4. IFITM1, [this subunit], TMEM208 [hu.MAP3]
5. APOB, IFITM1, [this subunit], TMEM208 [hu.MAP3]
6. ART1, CD226, [this subunit], OR52N5, ABHD8 [hu.MAP3]
7. ACKR2, WFS1, IFITM1, [this subunit], TTC39A [hu.MAP3]
8. RTN2, IFITM1, [this subunit], SLC44A1, TMEM208 [hu.MAP2]
9. APOB, IFITM1, [this subunit], TMEM208, ZDHHC11 [hu.MAP3]

Subunit: TMEM128